Organism: Arabidopsis lyrata
Source: PlantRegMap
Method: promoter scan with the factor's binding motif, no further support

Genes with the motif in their promoter (2566):
311263, 311313, 311427, 311482, 311624, 311738, 312202, 312224, 312271, 312565, 312580, 312599, 312763, 312838, 312882, 312915, 313049, 313236, 313471, 313612, 313639, 313748, 313917, 313939, 313993,
314380, 314421, 314547, 314644, 314652, 314657, 314680, 314745, 314794, 314800, 314877, 314878, 314947, 315222, 315745, 315930, 316160, 316182, 316331, 316612, 316716, 316805, 316819, 316871, 316927,
316935, 317076, 317082, 317083, 317222, 317466, 317800, 317898, 317922, 318143, 318448, 318449, 318458, 318572, 318699, 318717, 319024, 319110, 319144, 319176, 319541, 319567, 319858, 319882, 319944,
320007, 320036, 320045, 320270, 320377, 320744, 320761, 320838, 320921, 321364, 321557, 321648, 321778, 321816, 322019, 322272, 322277, 322284, 322480, 322499, 322539, 322596, 322631, 322676, 322854,
323005, 323079, 323091, 323132, 323168, 323209, 323329, 323331, 323586, 323593, 323654, 323669, 323685, 323833, 324077, 324433, 324508, 324546, 324780, 325054, 325146, 325169, 325255, 325494, 325507,
325654, 326109, 326200, 326242, 326334, 326521, 326528, 326587, 327188, 327206, 327351, 327396, 327414, 327784, 327837, 327908, 328030, 328078, 328116, 328320, 328525, 328652, 328776, 328949, 329048,
329065, 329091, 329122, 329320, 329352, 329479, 329577, 329840, 329973, 330218, 330455, 330601, 330612, 330647, 330665, 330887, 330947, 330989, 331131, 331179, 331183, 331373, 331394, 331706, 331707,
332000, 332172, 332265, 332577, 332593, 332733, 332808, 332873, 332918, 332974, 332990, 333169, 333172, 333237, 333309, 333379, 333392, 333399, 333453, 333513, 333689, 333714, 333980, 334324, 334363,
334366, 334438, 334563, 334804, 334850, 334901, 335308, 335524, 335550, 335856, 336147, 336206, 336483, 336756, 336757, 336806, 336820, 336838, 336890, 336994, 337039, 337067, 337098, 337343, 337393,
337498, 337635, 337885, 337888, 337905, 338073, 338295, 338388, 338397, 338526, 338567, 338604, 338633, 338701, 338769, 339044, 339237, 339408, 339433, 339532, 339621, 339748, 339915, 340294, 340552,
340677, 340813, 341207, 341389, 341554, 341872, 341959, 342182, 342299, 342300, 342328, 342398, 342684, 342687, 342698, 342703, 342715, 342718, 342719, 342720, 342721, 342752, 342844, 343146, 343200,
343209, 343233, 343256, 343571, 343665, 343774, 344110, 344113, 344210, 344288, 344395, 344504, 344530, 344577, 344670, 344701, 344955, 345055, 345328, 345677, 345747, 345758, 346008, 346283, 346595,
346725, 346926, 347008, 347073, 347077, 347129, 347201, 347295, 347325, 347366, 347425, 347431, 347510, 347512, 347584, 347611, 347836, 347965, 348075, 348439, 348528, 348537, 348673, 348779, 348800,
349113, 349389, 349401, 349470, 349471, 349529, 349540, 349579, 349589, 349774, 350135, 350146, 350453, 350602, 350625, 350938, 351375, 351426, 351449, 351540, 351855, 351886, 351992, 352016, 352092,
352166, 352320, 352427, 352473, 353023, 353102, 353278, 353527, 353562, 353623, 353659, 354010, 354188, 354568, 354569, 354767, 354795, 354949, 355089, 355259, 355279, 355724, 355774, 355832, 355896,
356132, 356397, 356399, 356527, 356657, 356728, 356809, 356893, 357025, 357226, 357347, 357414, 357521, 357611, 357626, 358185, 358227, 358290, 358300, 358356, 358506, 358717, 358754, 358770, 359114,
359123, 359240, 359263, 359313, 359384, 359469, 359470, 359594, 359609, 359639, 359646, 359650, 359706, 359733, 359775, 470049, 470090, 470102, 470149, 470152, 470153, 470196, 470202, 470213, 470240,
470259, 470297, 470362, 470364, 470379, 470386, 470418, 470476, 470535, 470561, 470588, 470600, 470615, 470629, 470704, 470736, 470745, 470774, 470882, 470906, 470915, 470924, 470959, 471010, 471042,
471047, 471079, 471087, 471106, 471202, 471257, 471300, 471301, 471306, 471366, 471447, 471475, 471623, 471661, 471687, 471721, 471814, 471861, 471894, 471960, 471968, 471977, 471979, 471993, 472002,
472055, 472098, 472127, 472130, 472170, 472173, 472220, 472236, 472258, 472327, 472387, 472406, 472454, 472513, 472587, 472603, 472628, 472633, 472635, 472658, 472690, 472752, 472771, 472808, 472840,
472912, 472914, 472943, 472957, 472990, 473024, 473181, 473199, 473214, 473311, 473486, 473542, 473564, 473585, 473615, 473635, 473665, 473756, 473764, 473787, 473850, 473867, 473876, 473884, 473916,
473927, 473930, 473931, 473996, 474040, 474095, 474123, 474136, 474162, 474203, 474215, 474268, 474402, 474420, 474545, 474546, 474557, 474562, 474565, 474570, 474585, 474667, 474687, 474716, 474725,
474774, 474855, 474857, 474889, 475008, 475086, 475091, 475149, 475168, 475202, 475327, 475412, 475425, 475455, 475495, 475499, 475503, 475688, 475707, 475737, 475772, 475803, 475826, 475859, 475863,
475942, 476004, 476006, 476060, 476125, 476128, 476197, 476238, 476279, 476307, 476312, 476315, 476461, 476515, 476614, 476649, 476701, 476794, 476809, 476812, 476843, 476900, 476935, 476958, 477057,
477318, 477351, 477352, 477353, 477411, 477452, 477467, 477491, 477496, 477504, 477521, 477717, 477718, 477741, 477747, 477863, 477864, 477903, 477918, 477923, 477952, 478001, 478055, 478064, 478161,
478183, 478197, 478211, 478254, 478259, 478281, 478343, 478371, 478464, 478465, 478510, 478525, 478636, 478695, 478696, 478722, 478727, 478737, 478769, 478787, 478837, 478948, 478970, 479138, 479163,
479200, 479261, 479266, 479273, 479295, 479304, 479308, 479367, 479372, 479518, 479524, 479641, 479691, 479732, 479759, 479810, 479845, 479890, 479891, 479892, 479925, 479938, 479971, 479998, 480040,
480306, 480325, 480339, 480348, 480378, 480386, 480391, 480432, 480498, 480561, 480562, 480572, 480599, 480711, 480755, 480768, 480824, 480844, 480853, 480895, 480926, 480928, 480954, 480956, 481031,
481062, 481108, 481194, 481204, 481209, 481262, 481294, 481396, 481407, 481427, 481450, 481458, 481495, 481515, 481540, 481547, 481556, 481564, 481623, 481646, 481650, 481669, 481680, 481693, 481757,
481759, 481861, 481873, 481897, 481903, 481927, 481945, 481963, 481988, 481999, 482130, 482141, 482142, 482154, 482244, 482330, 482362, 482364, 482381, 482413, 482492, 482494, 482498, 482585, 482633,
482644, 482682, 482761, 482813, 482919, 482946, 482966, 482996, 483028, 483031, 483047, 483113, 483154, 483165, 483242, 483276, 483326, 483352, 483405, 483410, 483429, 483491, 483497, 483606, 483610,
483623, 483684, 483759, 483764, 483768, 483772, 483848, 483934, 484002, 484026, 484042, 484074, 484098, 484112, 484149, 484183, 484186, 484221, 484254, 484262, 484298, 484328, 484369, 484377, 484411,
484442, 484460, 484472, 484506, 484589, 484754, 484805, 484849, 484885, 484989, 485009, 485055, 485060, 485103, 485125, 485127, 485140, 485145, 485157, 485206, 485217, 485221, 485244, 485314, 485352,
485372, 485412, 485438, 485440, 485452, 485471, 485477, 485482, 485509, 485548, 485602, 485609, 485670, 485693, 485781, 485811, 485820, 485940, 485965, 485968, 486019, 486048, 486050, 486062, 486171,
486213, 486264, 486323, 486344, 486427, 486428, 486463, 486501, 486521, 486522, 486536, 486551, 486580, 486581, 486587, 486617, 486638, 486640, 486651, 486728, 486769, 486774, 486830, 486864, 486889,
486898, 486907, 486909, 486933, 486954, 487046, 487065, 487069, 487074, 487125, 487162, 487165, 487170, 487181, 487217, 487251, 487274, 487347, 487349, 487437, 487444, 487481, 487534, 487597, 487613,
487621, 487721, 487791, 487805, 487856, 487887, 487923, 487980, 488004, 488069, 488073, 488117, 488135, 488169, 488180, 488196, 488242, 488304, 488314, 488375, 488480, 488489, 488501, 488557, 488575,
488605, 488606, 488668, 488687, 488728, 488743, 488766, 488786, 488797, 488799, 488819, 489028, 489029, 489037, 489094, 489131, 489205, 489254, 489332, 489353, 489420, 489488, 489512, 489630, 489715,
489724, 489762, 489783, 489787, 489792, 489806, 489822, 489946, 489947, 489963, 489982, 489995, 490026, 490032, 490075, 490115, 490142, 490156, 490178, 490205, 490246, 490376, 490379, 490398, 490420,
490564, 490588, 490589, 490601, 490602, 490642, 490643, 490697, 490730, 490739, 490794, 490852, 490886, 490932, 490934, 490970, 490987, 491060, 491080, 491116, 491124, 491167, 491252, 491262, 491406,
491441, 491569, 491623, 491720, 491780, 491783, 491792, 491796, 491811, 491956, 491985, 492019, 492113, 492181, 492200, 492252, 492327, 492485, 492503, 492521, 492609, 492614, 492664, 492685, 492692,
492693, 492718, 492722, 492772, 492779, 492802, 492815, 492840, 492863, 492869, 492876, 492877, 492888, 492923, 492998, 493002, 493058, 493129, 493280, 493299, 493314, 493316, 493352, 493357, 493381,
493397, 493412, 493456, 493487, 493491, 493502, 493518, 493524, 493537, 493583, 493620, 493658, 493672, 493723, 493763, 493934, 493953, 493991, 494051, 494156, 494165, 494184, 494279, 494323, 494333,
494358, 494406, 494418, 494426, 494475, 494505, 494525, 494572, 494579, 494591, 494627, 494667, 494697, 494744, 494807, 494821, 494823, 494855, 494878, 494964, 495006, 495015, 495036, 495067, 495114,
495120, 495190, 495199, 495306, 495317, 495357, 495379, 495542, 495662, 495669, 495829, 495834, 495848, 495856, 495879, 495905, 495968, 495988, 496089, 496148, 496221, 496246, 496290, 496371, 496412,
496512, 496513, 496518, 496620, 496790, 496819, 496820, 496850, 496872, 496902, 496910, 496951, 496959, 497022, 497080, 497147, 497246, 497263, 497273, 497302, 497320, 497397, 497405, 497408, 497456,
497488, 497545, 887296, 887358, 887377, 887404, 887537, 887546, 887565, 887593, 887599, 887640, 887669, 887679, 887710, 887721, 887724, 887794, 887811, 887864, 887889, 887901, 887923, 887940, 887947,
887948, 887959, 888093, 888131, 888226, 888335, 888342, 888428, 888459, 888512, 888614, 888801, 888976, 889070, 889083, 889110, 889656, 889700, 889838, 889956, 890115, 890236, 890292, 890387, 890398,
890400, 890445, 890477, 890515, 890516, 890578, 890595, 890603, 890692, 890697, 890808, 891028, 891029, 891076, 891098, 891137, 891181, 891237, 891274, 891327, 891336, 891351, 891370, 891390, 891461,
891504, 891600, 891735, 891799, 891841, 891892, 891992, 892173, 892214, 892225, 892253, 892256, 892258, 892283, 892421, 892425, 892608, 892895, 893002, 893082, 893172, 893178, 893406, 893609, 893725,
893741, 893746, 893755, 893810, 893830, 894017, 894102, 894141, 894335, 894491, 894641, 894755, 894808, 894810, 894833, 894873, 894896, 894928, 894929, 894950, 894951, 894996, 895016, 895312, 895363,
895411, 895419, 895453, 895473, 895513, 895592, 895611, 895777, 895839, 895852, 895867, 895873, 895999, 896100, 896158, 896231, 896244, 896256, 896306, 896310, 896317, 896454, 896524, 896547, 896571,
896724, 896727, 896755, 896757, 896764, 896828, 896918, 896941, 897023, 897115, 897123, 897165, 897167, 897252, 897334, 897335, 897340, 897345, 897351, 897358, 897419, 897421, 897457, 897475, 897487,
897488, 897584, 897595, 897832, 897833, 897920, 898355, 898693, 898699, 899140, 899193, 899203, 899355, 899437, 899542, 899620, 899663, 899689, 899734, 899744, 899782, 899808, 899940, 900035, 900051,
900102, 900118, 900119, 900138, 900218, 900219, 900224, 900248, 900250, 900335, 900346, 900387, 900450, 900464, 900473, 900563, 900701, 900750, 900835, 901060, 901095, 901208, 901220, 901402, 901459,
901492, 901754, 901794, 901922, 901967, 901971, 902103, 902223, 902224, 902360, 902523, 902574, 902591, 902782, 902937, 903003, 903004, 903036, 903064, 903167, 903388, 903709, 903959, 903963, 904095,
904144, 904152, 904398, 904489, 905056, 905065, 905096, 905122, 905234, 905365, 905423, 905426, 905516, 905519, 905521, 905526, 905531, 905564, 905565, 905580, 905722, 905724, 905733, 905826, 905989,
906015, 906101, 906155, 906174, 906179, 906198, 906268, 906279, 906285, 906372, 906436, 906481, 906507, 906696, 906697, 906699, 906859, 906917, 906919, 907077, 907155, 907172, 907180, 907276, 907619,
907632, 907637, 907764, 907771, 907781, 908026, 908083, 908084, 908089, 908129, 908179, 908255, 908422, 908424, 908653, 908810, 908965, 909112, 909249, 909279, 909351, 909433, 909435, 909468, 909584,
909830, 909840, 910083, 910099, 910228, 910369, 910512, 910883, 910977, 910982, 910991, 911120, 911216, 911368, 911461, 911526, 911600, 911640, 911743, 911832, 912019, 912079, 912235, 912263, 912287,
912415, 912447, 912506, 912583, 912699, 912837, 912989, 913079, 913131, 913145, 913240, 913375, 913407, 913410, 913424, 913460, 913483, 913498, 913509, 913514, 913534, 913598, 913604, 913634, 913642,
913766, 913773, 913849, 913909, 913932, 913935, 914056, 914109, 914269, 914329, 914387, 914558, 914740, 914878, 914882, 914920, 914939, 915038, 915066, 915082, 915087, 915117, 915119, 915144, 915188,
915237, 915342, 915481, 915598, 915603, 915611, 915612, 915734, 915748, 915788, 915793, 915837, 915870, 915876, 915897, 915959, 916008, 916072, 916127, 916163, 916200, 916207, 916238, 916250, 916259,
916260, 916277, 916339, 916352, 916354, 916527, 916553, 916555, 916639, 916828, 916896, 916985, 917136, 917192, 917212, 917300, 917379, 917410, 917565, 917652, 917744, 917747, 917939, 918311, 918430,
918657, 918672, 918756, 918788, 918819, 919008, 919090, 919108, 919111, 919112, 919222, 919223, 919270, 919288, 919315, 919343, 919346, 919381, 919413, 919466, 919517, 919615, 919679, 919704, 919723,
919738, 919762, 919830, 919859, 919886, 920018, 920074, 920218, 920224, 920240, 920285, 920383, 920406, 920458, 920485, 920522, 920544, 920561, 920564, 920567, 920600, 920711, 920737, 920833, 920844,
920896, 921003, 921026, 921105, 921121, 921128, 921165, 921263, 921266, 921319, 921362, 921363, 921381, 921398, 921424, 921459, 921494, 921495, 921530, 921635, 921674, 921676, 921679, 921711, 921729,
921735, 921747, 921752, 921783, 921786, 921807, 921847, 921894, 921905, 921968, 922025, 922049, 922054, 922161, 922187, 922190, 922228, 922237, 922318, 922379, 922408, 922460, 922520, 922568, 922573,
922577, 922661, 922673, 922723, 922773, 922812, 922942, 922958, 922976, 923021, 923024, 923079, 923090, 923116, 923125, 923147, 923153, 923193, 923251, 923253, 923317, 923365, 923366, 923386, 923394,
923468, 923482, 923506, 923518, 923557, 923563, 923591, 923596, 923609, 923612, 923669, 923686, 923688, 923726, 923731, 923752, 923758, 923776, 923779, 923800, 923876, 923881, 923946, 924017, 924024,
924047, 924078, 924080, 924153, 924164, 924174, 924268, 924272, 924340, 924399, 924459, 924478, 924499, 924516, 924517, 924530, 924531, 924660, 924663, 924708, 924847, 924929, 924959, 925001, 925007,
925046, 925067, 925080, 925128, 925133, 925145, 925192, 925196, 925197, 925256, 925264, 925269, 925309, 925310, 925338, 925354, 925403, 925745, 925912, 925924, 925964, 925980, 925995, 926011, 926029,
926128, 926155, 926183, 926207, 926218, 926279, 926293, 926294, 926322, 926369, 926455, 926503, 926504, 926536, 926547, 926609, 926612, 926656, 926663, 926698, 926700, 926710, 926802, 926836, 926881,
926902, 926907, 926950, 927009, 927017, 927036, 927077, 927078, 927082, 927157, 927178, 927187, 927211, 927285, 927340, 927355, 927413, 927446, 927491, 927517, 927520, 927619, 927659, 927661, 927697,
927712, 927748, 927779, 927870, 927902, 927910, 927949, 927953, 928156, 928171, 928172, 928205, 928256, 928265, 928279, 928292, 928336, 928358, 928366, 928432, 928481, 928496, 928539, 928630, 928694,
928695, 928723, 928862, 928875, 928910, 929045, 929099, 929111, 929176, 929273, 929301, 929308, 929328, 929425, 929442, 929444, 929451, 929488, 929492, 929506, 929564, 929590, 929630, 929675, 929682,
929694, 929729, 929758, 929772, 929807, 929883, 929884, 929889, 929976, 929977, 930004, 930040, 930118, 930119, 930138, 930141, 930144, 930147, 930148, 930194, 930229, 930296, 930309, 930310, 930322,
930323, 930328, 930329, 930355, 930374, 930418, 930422, 930428, 930445, 930457, 930461, 930465, 930482, 930504, 930512, 930544, 930547, 930548, 930659, 930671, 930677, 930742, 930743, 930762, 930764,
930767, 930789, 930790, 930794, 930813, 930898, 930924, 930934, 930961, 930964, 930973, 931006, 931035, 931039, 931052, 931066, 931103, 931106, 931144, 931186, 931218, 931273, 931308, 931375, 931392,
931419, 931421, 931490, 931502, 931525, 931582, 931606, 931631, 931690, 931756, 931826, 931891, 931939, 931960, 932036, 932058, 932108, 932280, 932314, 932329, 932406, 932464, 932524, 932660, 932701,
932711, 932747, 932757, 932859, 932896, 932901, 932903, 932913, 932919, 932920, 932926, 932927, 932929, 932931, 932939, 932966, 932998, 933002, 933061, 933133, 933138, 933171, 933211, 933228, 933265,
933315, 933318, 933420, 933437, 933450, 933501, 933521, 933612, 933615, 933640, 933714, 933722, 933726, 933760, 933776, 933791, 933819, 933901, 934005, 934018, 934022, 934049, 934149, 934220, 934307,
934316, 934369, 934482, 934663, 934699, 934712, 934714, 934736, 934878, 934902, 934997, 935058, 935117, 935150, 935176, 935291, 935295, 935359, 935396, 935405, 935495, 935507, 935521, 935542, 935562,
935582, 935675, 935696, 935697, 935730, 935792, 935864, 935867, 935868, 935902, 935920, 935925, 935977, 935986, 936004, 936283, 936294, 936456, 936481, 936489, 936491, 936492, 936544, 936568, 936569,
936571, 936593, 936616, 936637, 936669, 936693, 936698, 936781, 936785, 936786, 936794, 936805, 936828, 936864, 936961, 936985, 936987, 937010, 937021, 937138, 937176, 937284, 937299, 937479, 937531,
937568, 937577, 937643, 937723, 937750, 937778, 937789, 937809, 937932, 937948, 938022, 938060, 938119, 938193, 938278, 938279, 938281, 938344, 938385, 938432, 938515, 938564, 938592, 938644, 938669,
938680, 938705, 938899, 938978, 938990, 939073, 939086, 939090, 939103, 939120, 939174, 939178, 939182, 939212, 939225, 939229, 939264, 939270, 939281, 939290, 939304, 939340, 939352, 939353, 939468,
939499, 939543, 939586, 939605, 939607, 939666, 939679, 939752, 939840, 939849, 939853, 939883, 939890, 940065, 940072, 940076, 940204, 940275, 940281, 940337, 940479, 940511, 940570, 940574, 940650,
940682, 940706, 940755, 940759, 940771, 940884, 941035, 941071, 941198, 941199, 941200, 941230, 941313, 941320, 941395, 941401, 941410, 941441, 941473, 941522, 941553, 941623, 941687, 941719, 941761,
941784, 941785, 941786, 941802, 941839, 941972, 942000, 942024, 942071, 942118, 942151, 942249, 942257, 942336, 942371, 942372, 942397, 942407, 942500, 942558, 942561, 942583, 942596, 942663, 942694,
942704, 942728, 942741, 942788, 942815, 942841, 942848, 942904, 942910, 942928, 942945, 942962, 943163, 943213, 943245, 943255, 943323, 943349, 943517, 943526, 943543, 943584, 943587, 943625, 943626,
943636, 943647, 943669, 943674, 943696, 943718, 943763, 943769, 943775, 943821, 943823, 943829, 943852, 943991, 943996, 944022, 944052, 944054, 944074, 944075, 944077, 944105, 944125, 944135, 944165,
944272, 944393, 944439, 944521, 944554, 944646, 944690, 944722, 944727, 944744, 944750, 944785, 944802, 944914, 944964, 944981, 945081, 945082, 945114, 945138, 945158, 945188, 945215, 945237, 945285,
945309, 945399, 945405, 945487, 945554, 945608, 945614, 945666, 945679, 945696, 945842, 945850, 945854, 945872, 945927, 945928, 945960, 945961, 946015, 946041, 946100, 946190, 946201, 946418, 946420,
946451, 946475, 946585, 946598, 946599, 946604, 946651, 946655, 946686, 946687, 946694, 946710, 946806, 946828, 946890, 946921, 946933, 946986, 947009, 947025, 947028, 947076, 947110, 947113, 947117,
947121, 947129, 947150, 947151, 947152, 947195, 947205, 947222, 947261, 947290, 947322, 947377, 947481, 947484, 947553, 947562, 947574, 947578, 947595, 947602, 947612, 947636, 947638, 947722, 947731,
947748, 947825, 947846, 947896, 947898, 947918, 947954, 948014, 948084, 948195, 948206, 948213, 948265, 948269, 948291, 948315, 948332, 948445, 948446, 948460, 948499, 948509, 948527, 948528, 948538,
948566, 948601, 948631, 948666, 948810, 948811, 948820, 948824, 948844, 948854, 948877, 948912, 948943, 948975, 948992, 948998, 949010, 949013, 949031, 949043, 949098, 949141, 949163, 949357, 949410,
949490, 949517, 949560, 949566, 949594, 949598, 949628, 949655, 949661, 949712, 949738, 949753, 949772, 949868, 949917, 949931, 949999, 950033, 950107, 950171, 950172, 950202, 950339, 950365, 950366,
950384, 950397, 950433, 950479, 950491, 950504, 950537, 950541, 950547, 950583, 950645, 950713, 950719, 950727, 950744, 950810, 950858, 950859, 950865, 950964, 950989, 950998, 951015, 951075, 951102,
951117, 951178, 951308, 951336, 951357, 951404, 951409, 951424, 951425, 951503, 951535, 951637, 951675, 951679, 951681, 951712, 951726, 951745, 951746, 951828, 951910, 951916, 951925, 951928, 951940,
951973, 952001, 952009, 952031, 952036, 952048, 952063, 952066, 952076, 952082, 952086, 952093, 952095, 952099, 952131, 952189, 952200, 952201, 952205, 952276, 952293, 952301, 952326, 952328, 952352,
952385, 952388, 952422, 952442, 952450, 952451, 952507, 952511, 952512, 952513, 952585, 952590, 952629, 952630, 952635, 952638

Regulon: 494254 targets
